# Nutrient uptake > metal homeostasis > iron > long-distance iron transport > ferric cation chelator protein (FPN)

Organism: Zea mays
Source: MapMan bin assignment (PLAZA 5.0)

Genes assigned to this bin (2):
- Zm00001eb384360
- LOC100502428 (Putative ferroportin-domain family protein)

Identifier: 25.4.2.5.2
Parent bin: Nutrient uptake > metal homeostasis > iron > long-distance iron transport
